Urea degradation in Neisseria arctica

Class: Nitrogen metabolism. Proteins placed by automatic annotation (unreviewed entries).

Sub-pathway: CO(2) and NH(3) from urea (urease route)
Step 1 of 1: urease (EC 3.5.1.5). Genes: ureA (PL75_01650, A0A0J0YU96), ureC (PL75_01645, A0A0J0YUJ0)
  urea + 2 H2O + H(+) = hydrogencarbonate + 2 NH4(+) [RHEA:20557]
